MapMan bin: Protein modification > glycosylation > O-linked glycosylation > hydroxyproline O-linked glycosylation
Species: Solanum lycopersicum
Database: MapMan bin assignment (PLAZA 5.0)
Identifier: 18.1.2.1
Parent bin: Protein modification > glycosylation > O-linked glycosylation
Child terms with annotated genes: Protein modification > glycosylation > O-linked glycosylation > hydroxyproline O-linked glycosylation > hydroxyproline-O-arabinosyltransferase (HPAT) (4); Protein modification > glycosylation > O-linked glycosylation > hydroxyproline O-linked glycosylation > hydroxyproline-O-galactosyltransferase (HPGT) (2); Protein modification > glycosylation > O-linked glycosylation > hydroxyproline O-linked glycosylation > arabinosyltransferase (XEG113) (1); Protein modification > glycosylation > O-linked glycosylation > hydroxyproline O-linked glycosylation > arabinosyltransferase (RRA) (1); Protein modification > glycosylation > O-linked glycosylation > hydroxyproline O-linked glycosylation > hydroxyproline-O-galactosyltransferase (GALT) (4)

Protein modification > glycosylation > O-linked glycosylation > hydroxyproline O-linked glycosylation > hydroxyproline-O-arabinosyltransferase (HPAT) (4):
- Solyc07g021170.3
- LOC101260457 (hydroxyproline O-arabinosyltransferase 1)
- LOC101260693 (hydroxyproline O-arabinosyltransferase NOD3)
- Solyc12g044760.3

Protein modification > glycosylation > O-linked glycosylation > hydroxyproline O-linked glycosylation > hydroxyproline-O-galactosyltransferase (HPGT) (2):
- LOC101264448 (hydroxyproline O-galactosyltransferase HPGT3)
- LOC543789 (beta 1,3-glycosyltransferase-like protein I)

Protein modification > glycosylation > O-linked glycosylation > hydroxyproline O-linked glycosylation > arabinosyltransferase (XEG113) (1):
LOC101254412

Protein modification > glycosylation > O-linked glycosylation > hydroxyproline O-linked glycosylation > arabinosyltransferase (RRA) (1):
LOC101253890

Protein modification > glycosylation > O-linked glycosylation > hydroxyproline O-linked glycosylation > hydroxyproline-O-galactosyltransferase (GALT) (4):
- LOC101247727 (hydroxyproline O-galactosyltransferase GALT6)
- LOC101250361 (hydroxyproline O-galactosyltransferase GALT2)
- LOC101264614 (hydroxyproline O-galactosyltransferase GALT6)
- Solyc05g006680.4
